# Pck2
Organism: Mus musculus (translated from human by orthology)
Evidence: text mining, prediction, high-throughput screens or automatic expansion of pathway diagrams; not curated as such by hand
Identifier: Q8BH04
Protein name: Phosphoenolpyruvate carboxykinase [GTP], mitochondrial

Text-mined or predicted regulation:
Nr2f2 (COUP transcription factor 2) induces transcription of Pck2 [GEREDB; PMID 11399762, 14739255]
Usf1 (Upstream stimulatory factor 1) represses transcription of Pck2 [ExTRI, GEREDB; PMID 19720831, 20461355]
Atf3 (Cyclic AMP-dependent transcription factor ATF-3) represses transcription of Pck2 [ENCODE-proximal, GEREDB; PMID 11916968]
Atf6 (Cyclic AMP-dependent transcription factor ATF-6 alpha) represses transcription of Pck2 [GEREDB; PMID 20022930]
Bhlhe40 (Class E basic helix-loop-helix protein 40) represses transcription of Pck2 [GEREDB; PMID 15733865]
Creb3l3 (Cyclic AMP-responsive element-binding protein 3-like protein 3) induces transcription of Pck2 [GEREDB; PMID 15800215]
Klf15 (Krueppel-like factor 15) induces transcription of Pck2 [GEREDB; PMID 15649433]
Nfic (Nuclear factor 1 C-type) represses transcription of Pck2 [GEREDB, RegNetwork, TRED, DoRothEA confidence D; PMID 9593667]
Nr1h2 (Oxysterols receptor LXR-beta) represses transcription of Pck2 [TFactS, DoRothEA confidence D; PMID 19258656]
Nr1h3 (Oxysterols receptor LXR-alpha) represses transcription of Pck2 [TFactS, DoRothEA confidence D; PMID 19258656]
Nr1h4 (Bile acid receptor) induces transcription of Pck2 [GEREDB; PMID 15564327]
Prox1 (Prospero homeobox protein 1) represses transcription of Pck2 [GEREDB; PMID 16488887]
Smad6 (SMAD family member 6) represses transcription of Pck2 [GEREDB; PMID 16249187]
Transcription factors without a cited paper, each regulates transcription of Pck2: Ctcf, Ep300, Hnf4g, Hsf1, Jund, Nr3c1, Rad21, Rxra, Sp1, Tcf12 [ENCODE-proximal]; E2f4, Esr1, Ets1, Gata2, Gata3 [PAZAR, DoRothEA confidence D]; Irf9, Mbd1 [ReMap, DoRothEA confidence D]